Organism: Roseimaritima ulvae. Proteins placed by automatic annotation (unreviewed entries).

Sub-pathway: L-lactaldehyde and glycerone phosphate from L-fucose
Step 1 of 3: L-fucose isomerase (EC 5.3.1.25). Genes: fucI (UC8_10870, A0A5B9QQ10)
  L-fucose = L-fuculose [RHEA:17233]

Pathway: L-fucose degradation (carbohydrate degradation) in Roseimaritima ulvae.
